Organism: Candidatus Xianfuyuplasma coldseepsis. Proteins placed by automatic annotation (unreviewed entries).

Sub-pathway: chorismate from D-erythrose 4-phosphate and phosphoenolpyruvate
Step 2 of 7: 3-dehydroquinate synthase (EC 4.2.3.4). Genes: aroB (G4Z02_03905, A0A7L7KRN9)
  7-phospho-2-dehydro-3-deoxy-D-arabino-heptonate = 3-dehydroquinate + phosphate [RHEA:21968]
Step 3 of 7: 3-dehydroquinate dehydratase (EC 4.2.1.10). Genes: aroQ (G4Z02_03925, A0A7L7KRW2)
  3-dehydroquinate = 3-dehydroshikimate + H2O [RHEA:21096]
Step 5 of 7: shikimate kinase (EC 2.7.1.71). Genes: aroK (G4Z02_03920, A0A7L7KQT0)
  shikimate + ATP = 3-phosphoshikimate + ADP + H(+) [RHEA:13121]
Step 6 of 7: 3-phosphoshikimate 1-carboxyvinyltransferase (EC 2.5.1.19). Genes: aroA (G4Z02_03900, A0A7L7KQ56)
  3-phosphoshikimate + phosphoenolpyruvate = 5-O-(1-carboxyvinyl)-3-phosphoshikimate + phosphate [RHEA:21256]
Step 7 of 7: chorismate synthase (EC 4.2.3.5). Genes: aroC (G4Z02_03910, A0A7L7KQD8)
  5-O-(1-carboxyvinyl)-3-phosphoshikimate = chorismate + phosphate [RHEA:21020]

Pathway: chorismate biosynthesis (metabolic intermediate biosynthesis) in Candidatus Xianfuyuplasma coldseepsis.
